Potri.009G164300 targets
Populus trichocarpa, PlantRegMap

Method: promoter motif matches that lie in conserved elements or pass the FunTFBS conservation filter

Targets with a functional binding site (FunTFBS) (7):
Potri.001G154100 Potri.002G039100 Potri.008G117500 Potri.007G054900 Potri.005G085200 Potri.009G065500 Potri.007G079800

Targets with a motif in a conserved element (40):
Potri.016G038000, Potri.010G216700, Potri.013G118900, Potri.010G192800, Potri.014G096100, Potri.010G006200, Potri.008G140800, Potri.018G082900, Potri.013G045200, Potri.015G127400, Potri.014G170600, Potri.015G051300, Potri.019G073600, Potri.006G190700, Potri.002G168600, Potri.014G031500, Potri.019G105000, Potri.010G009200, Potri.015G123300, Potri.015G011600, Potri.005G057500, Potri.013G140100, Potri.009G028400, Potri.006G213500, Potri.007G014400,
Potri.009G064700, Potri.002G262100, Potri.014G031200, Potri.010G179200, Potri.014G191300, Potri.009G129200, Potri.005G176500, Potri.015G097000, Potri.013G067800, Potri.009G101400, Potri.006G229100, Potri.008G071300, Potri.006G243800, Potri.019G109000, Potri.007G110600
